DNA damage response > homologous recombination repair (HR) > repair factor (MDC1)
Oryza sativa ssp. indica, MapMan bin assignment (PLAZA 5.0)

Identifier: 14.3.5
Parent bin: DNA damage response > homologous recombination repair (HR)

Genes assigned to this bin (2):
- OsR498G0509732600.01
- OsR498G0102668200.01
